MapMan bin: Cellular respiration > oxidative phosphorylation > cytochrome c oxidase complex > accessory assembly components
Species: Populus trichocarpa
Database: MapMan bin assignment (PLAZA 5.0)
Identifier: 2.4.5.2
Parent bin: Cellular respiration > oxidative phosphorylation > cytochrome c oxidase complex
Child terms with annotated genes: Cellular respiration > oxidative phosphorylation > cytochrome c oxidase complex > accessory assembly components > component COX11 (1); Cellular respiration > oxidative phosphorylation > cytochrome c oxidase complex > accessory assembly components > component COX14 (1); Cellular respiration > oxidative phosphorylation > cytochrome c oxidase complex > accessory assembly components > component COX15 (2); Cellular respiration > oxidative phosphorylation > cytochrome c oxidase complex > accessory assembly components > component COX16 (2); Cellular respiration > oxidative phosphorylation > cytochrome c oxidase complex > accessory assembly components > component COX17 (2); Cellular respiration > oxidative phosphorylation > cytochrome c oxidase complex > accessory assembly components > membrane insertase component COX18/Oxa1 (3); Cellular respiration > oxidative phosphorylation > cytochrome c oxidase complex > accessory assembly components > component COX19 (1); Cellular respiration > oxidative phosphorylation > cytochrome c oxidase complex > accessory assembly components > component SURF1 (1); Cellular respiration > oxidative phosphorylation > cytochrome c oxidase complex > accessory assembly components > metallochaperone component HCC/SCO1 (3)

Cellular respiration > oxidative phosphorylation > cytochrome c oxidase complex > accessory assembly components > component COX11 (1):
LOC7491485

Cellular respiration > oxidative phosphorylation > cytochrome c oxidase complex > accessory assembly components > component COX14 (1):
Potri.012G074300

Cellular respiration > oxidative phosphorylation > cytochrome c oxidase complex > accessory assembly components > component COX15 (2):
- LOC7471702 (cytochrome c oxidase assembly protein COX15)
- LOC18103548 (cytochrome c oxidase assembly protein COX15)

Cellular respiration > oxidative phosphorylation > cytochrome c oxidase complex > accessory assembly components > component COX16 (2):
LOC7468419 Potri.008G038500

Cellular respiration > oxidative phosphorylation > cytochrome c oxidase complex > accessory assembly components > component COX17 (2):
LOC18095583 LOC7460865

Cellular respiration > oxidative phosphorylation > cytochrome c oxidase complex > accessory assembly components > membrane insertase component COX18/Oxa1 (3):
LOC7490484, LOC7472707, LOC18099946

Cellular respiration > oxidative phosphorylation > cytochrome c oxidase complex > accessory assembly components > component COX19 (1):
- LOC7475088 (uncharacterized LOC7475088)

Cellular respiration > oxidative phosphorylation > cytochrome c oxidase complex > accessory assembly components > component SURF1 (1):
- LOC7493481 (surfeit locus protein 1)

Cellular respiration > oxidative phosphorylation > cytochrome c oxidase complex > accessory assembly components > metallochaperone component HCC/SCO1 (3):
- LOC7456915 (protein SCO1 homolog 2, mitochondrial)
- LOC18099061 (protein SCO1 homolog 2, mitochondrial)
- LOC7466084 (protein SCO1 homolog 1, mitochondrial)
